Pectin degradation in Martelella lutilitoris

Class: Glycan metabolism. Proteins placed by automatic annotation (unreviewed entries).

Sub-pathway: 2-dehydro-3-deoxy-D-gluconate from pectin
Step 1 of 5: pectinesterase (EC 3.1.1.11). Genes: FF124_09930 (A0A5C4JTB9)
  [(1->4)-alpha-D-galacturonosyl methyl ester](n) + n H2O = [(1->4)-alpha-D-galacturonosyl](n) + n methanol + n H(+) [RHEA:22380]
Step 4 of 5: 5-dehydro-4-deoxy-D-glucuronate isomerase (EC 5.3.1.17). Genes: kduI (FF124_06220, A0A5C4JU23), kduI (FF124_07115, A0A5C4JUK5)
  5-dehydro-4-deoxy-D-glucuronate = 3-deoxy-D-glycero-2,5-hexodiulosonate [RHEA:23896]
